One subsystem of EMBL GEMs Micromonospora rhizosphaerae DSM 45431, a genome-scale metabolic model of Micromonospora rhizosphaerae DSM 45431: 98 reactions and 75 genes.
The model file names no subsystems; reactions are grouped by the subsystem or pathway that their identifiers have in BiGG, VMH, KEGG or MetaCyc, so a group may be only a fragment of its pathway.

1. Adenosine deaminase, EC 3.5.4.4
   Adenosine + H+ + H2O → Inosine + Ammonium  (cytosol)
   Genes: WP_091338258.1 or WP_091341425.1

2. Purine-nucleoside phosphorylase (Inosine), EC 2.4.2.15
   Inosine + Phosphate ⇌ Hypoxanthine + Alpha-D-Ribose 1-phosphate  (cytosol)
   Genes: WP_091336480.1

3. Hypoxanthine dehydrogenase, EC 1.17.1.4
   H2O + Hypoxanthine + Nicotinamide adenine dinucleotide → H+ + Nicotinamide adenine dinucleotide - reduced + Xanthine  (cytosol)
   Genes: WP_091343062.1 or WP_091345100.1 or WP_091345237.1

4. Purine-nucleoside phosphorylase (Xanthosine), EC 2.4.2.1
   Phosphate + Xanthosine ⇌ Alpha-D-Ribose 1-phosphate + Xanthine  (cytosol)
   Genes: WP_091336480.1

5. Purine-nucleoside phosphorylase (Adenosine), EC 2.4.2.1
   Adenosine + Phosphate ⇌ Adenine + Alpha-D-Ribose 1-phosphate  (cytosol)
   Genes: WP_091336480.1

6. Adenine phosphoribosyltransferase, EC 2.4.2.8
   Adenine + 5-Phospho-alpha-D-ribose 1-diphosphate → AMP + Diphosphate  (cytosol)
   Genes: WP_091337017.1 or WP_091341538.1

7. Purine-nucleoside phosphorylase (Deoxyadenosine), EC 2.4.2.1
   Deoxyadenosine + Phosphate ⇌ 2-Deoxy-D-ribose 1-phosphate + Adenine  (cytosol)
   Genes: WP_091336480.1

8. Deoxyuridine phosphorylase, EC 2.4.2.4
   Deoxyuridine + Phosphate ⇌ 2-Deoxy-D-ribose 1-phosphate + Uracil  (cytosol)
   Genes: WP_091336480.1

9. Purine-nucleoside phosphorylase (Deoxyguanosine), EC 2.4.2.4
   Deoxyguanosine + Phosphate ⇌ 2-Deoxy-D-ribose 1-phosphate + Guanine  (cytosol)
   Genes: WP_091336480.1

10. Purine-nucleoside phosphorylase (Deoxyinosine), EC 2.4.2.4
   Deoxyinosine + Phosphate ⇌ 2-Deoxy-D-ribose 1-phosphate + Hypoxanthine  (cytosol)
   Genes: WP_091336480.1

11. Thymidine phosphorylase, EC 2.4.2.4
   Phosphate + Thymidine ⇌ 2-Deoxy-D-ribose 1-phosphate + Thymine  (cytosol)
   Genes: WP_091338245.1

12. Hypoxanthine phosphoribosyltransferase (Hypoxanthine), EC 2.4.2.8
   Hypoxanthine + 5-Phospho-alpha-D-ribose 1-diphosphate → IMP + Diphosphate  (cytosol)
   Genes: WP_091336313.1

13. Guanine phosphoribosyltransferase, EC 2.4.2.8
   Guanine + 5-Phospho-alpha-D-ribose 1-diphosphate → GMP + Diphosphate  (cytosol)
   Genes: WP_091341538.1

14. Guanylate kinase (GMP:ATP), EC 2.7.4.8
   ATP + GMP ⇌ ADP + GDP  (cytosol)
   Genes: WP_091341621.1

15. Purine-nucleoside phosphorylase (Guanosine), EC 2.4.2.15
   Guanosine + Phosphate ⇌ Guanine + Alpha-D-Ribose 1-phosphate  (cytosol)
   Genes: WP_091336480.1

16. Pyrimidine oxygenase
   H+ + Nicotinamide adenine dinucleotide - reduced + O2 + Uracil → Nicotinamide adenine dinucleotide + Ureidoacrylate peracid  (cytosol)
   Genes: WP_091340816.1 and WP_091342444.1

17. Peroxyureidoacrylate hydrolase, EC 3.5.1.110
   H2O + Ureidoacrylate peracid → Carbamate + H+ + Peroxyaminoacrylate  (cytosol)
   Genes: WP_091339096.1 or WP_091342791.1

18. Carbamate deaminase, EC 4.2.1.104
   Carbamate + 2 H+ → CO2 + Ammonium  (cytosol)
   Genes: none (spontaneous)

19. Peroxyaminoacrylate reductase
   Nicotinamide adenine dinucleotide - reduced + Peroxyaminoacrylate → 3-Aminoacrylate + H2O + Nicotinamide adenine dinucleotide  (cytosol)
   Genes: WP_091347040.1

20. 3-aminoacrylate hydrolase, EC 3.5.1.-
   3-Aminoacrylate + H+ + H2O → Malonate semialdehyde + Ammonium  (cytosol)
   Genes: WP_091345796.1

21. Uracil phosphoribosyltransferase, EC 2.4.2.9
   5-Phospho-alpha-D-ribose 1-diphosphate + Uracil → Diphosphate + UMP  (cytosol)
   Genes: WP_091338311.1 or WP_091341601.1

22. 5'-nucleotidase (UMP), EC 3.1.3.5
   H2O + UMP → Phosphate + Uridine  (cytosol)
   Genes: WP_091337749.1 or WP_091345914.1

23. Uridine kinase  ATPUridine, EC 2.7.1.48
   ATP + Uridine → ADP + H+ + UMP  (cytosol)
   Genes: WP_091347586.1

24. UMP kinase, EC 2.7.4.4
   ATP + UMP ⇌ ADP + UDP  (cytosol)
   Genes: WP_091340066.1 or WP_091341634.1 or WP_091341784.1

25. Uridine kinase (GTP:Uridine), EC 2.7.1.48
   GTP + Uridine → GDP + H+ + UMP  (cytosol)
   Genes: WP_091347586.1

26. Xanthine dehydrogenase, EC 1.17.1.4
   H2O + Nicotinamide adenine dinucleotide + Xanthine → H+ + Nicotinamide adenine dinucleotide - reduced + Urate  (cytosol)
   Genes: WP_091342460.1 or WP_091343062.1 or WP_091345100.1 or WP_091345237.1

27. Adenylate kinase, EC 2.7.4.3
   AMP + ATP ⇌ 2 ADP  (cytosol)
   Genes: WP_091335626.1 or WP_091345752.1

28. Adentylate kinase (GTP), EC 2.7.4.4
   AMP + GTP ⇌ ADP + GDP  (cytosol)
   Genes: WP_091335626.1

29. Adenylate cyclase, EC 4.6.1.1
   ATP → CAMP + Diphosphate  (cytosol)
   Genes: WP_091335847.1 or WP_091336379.1 or WP_091347262.1

30. 3',5'-cyclic-nucleotide phosphodiesterase, EC 3.1.4.53
   CAMP + H2O → AMP + H+  (cytosol)
   Genes: WP_091338727.1 or WP_091339785.1 or WP_091349728.1

31. Adenosine kinase, EC 2.7.1.74
   Adenosine + ATP → ADP + AMP + H+  (cytosol)
   Genes: WP_091335626.1 or WP_091346345.1

32. Ap4A synthetase, EC 2.7.7
   2 ATP + H+ → P1,P4-Bis(5'-adenosyl) tetraphosphate + Diphosphate  (cytosol)
   Genes: WP_091336253.1 or WP_091350321.1

33. Ap4A hydrolase, EC 3.6.1.41
   P1,P4-Bis(5'-adenosyl) tetraphosphate + H2O → 2 ADP + 2 H+  (cytosol)
   Genes: WP_091337091.1 or WP_091338693.1

34. ATP amine hydrolysis (spontaneous), EC 3.5.4.18
   ATP + H+ + H2O → ITP + Ammonium  (cytosol)
   Genes: none (spontaneous)

35. Adentylate kinase (ITP)
   AMP + ITP ⇌ ADP + IDP  (cytosol)
   Genes: WP_091335626.1

36. Nucleoside-triphosphatase (ITP), EC 3.6.1.5
   H2O + ITP → H+ + IDP + Phosphate  (cytosol)
   Genes: WP_091350001.1 or WP_091350346.1

37. Nucleoside triphosphate pyrophosphorylase (itp), EC 3.6.1.8
   H2O + ITP → H+ + IMP + Diphosphate  (cytosol)
   Genes: WP_091338571.1 or WP_091339461.1

38. Cytosine deaminase, EC 3.5.4.1
   Cytosine + H+ + H2O → Ammonium + Uracil  (cytosol)
   Genes: WP_091336487.1

39. Cytidine deaminase, EC 3.5.4.5
   Cytidine + H+ + H2O → Ammonium + Uridine  (cytosol)
   Genes: WP_091338241.1 or WP_091341250.1

40. ATP:cytidine 5'-phosphotransferase, EC 2.7.1.48
   ATP + Cytidine → ADP + CMP + H+  (cytosol)
   Genes: WP_091347586.1

41. Cytidine kinase (GTP), EC 2.7.1.48
   Cytidine + GTP → CMP + GDP + H+  (cytosol)
   Genes: WP_091347586.1

42. Cytidylate kinase (CMP), EC 2.7.4.25
   ATP + CMP ⇌ ADP + CDP  (cytosol)
   Genes: WP_091341634.1 or WP_091341784.1

43. Nucleoside-diphosphate kinase (ATP:CDP), EC 2.7.4.6
   ATP + CDP ⇌ ADP + CTP  (cytosol)
   Genes: WP_091346933.1

44. Nucleoside-triphosphatase (CTP), EC 3.6.1.5
   CTP + H2O → CDP + H+ + Phosphate  (cytosol)
   Genes: WP_091350001.1 or WP_091350346.1

45. Ribonucleoside-diphosphate reductase (CDP), EC 1.17.4.1
   CDP + Reduced thioredoxin → DCDP + H2O + Oxidized thioredoxin  (cytosol)
   Genes: WP_073836974.1 or WP_091338008.1 or WP_091340441.1

46. Cytidylate kinase (dCMP), EC 2.7.4.25
   ATP + DCMP ⇌ ADP + DCDP  (cytosol)
   Genes: WP_091341634.1 or WP_091341784.1

47. Nucleoside-diphosphate kinase (ATP:dCDP), EC 2.7.4.6
   ATP + DCDP ⇌ ADP + DCTP  (cytosol)
   Genes: WP_091346933.1

48. DCTP deaminase, EC 3.5.4.13
   DCTP + H+ + H2O → DUTP + Ammonium  (cytosol)
   Genes: WP_091336996.1

49. DUTP diphosphatase, EC 3.6.1.23
   DUTP + H2O → DUMP + H+ + Diphosphate  (cytosol)
   Genes: WP_091338571.1 or WP_091348174.1

50. 5'-nucleotidase (dUMP), EC 3.1.3.89
   DUMP + H2O → Deoxyuridine + Phosphate  (cytosol)
   Genes: WP_091337749.1 or WP_091345914.1

51. Deoxyuridine kinase (ATP:Deoxyuridine), EC 2.7.1.21
   ATP + Deoxyuridine → ADP + DUMP + H+  (cytosol)
   Genes: WP_091343803.1

52. Thymidylate synthase, EC 2.1.1.45
   DUMP + 5,10-Methylenetetrahydrofolate → 7,8-Dihydrofolate + DTMP  (cytosol)
   Genes: WP_091340271.1

53. DTMP kinase, EC 2.7.4.9
   ATP + DTMP ⇌ ADP + DTDP  (cytosol)
   Genes: WP_091348274.1

54. Nucleoside-diphosphate kinase (ATP:dTDP), EC 2.7.4.6
   ATP + DTDP ⇌ ADP + DTTP  (cytosol)
   Genes: WP_091346933.1

55. Nucleoside triphosphate pyrophosphorylase (dttp), EC 3.6.1.19
   DTTP + H2O → DTMP + H+ + Diphosphate  (cytosol)
   Genes: WP_091338571.1 or WP_091348174.1

56. 5'-nucleotidase (dTMP), EC 3.1.3.89
   DTMP + H2O → Phosphate + Thymidine  (cytosol)
   Genes: WP_091337749.1 or WP_091345914.1

57. Thymidine kinase (ATP:thymidine), EC 2.7.1.21
   ATP + Thymidine → ADP + DTMP + H+  (cytosol)
   Genes: WP_091343803.1

58. Nucleoside-diphosphate kinase (ATP:dUDP), EC 2.7.4.6
   ATP + DUDP ⇌ ADP + DUTP  (cytosol)
   Genes: WP_091346933.1

59. Nucleoside triphosphate pyrophosphorylase (dctp), EC 3.6.1.65
   DCTP + H2O → DCMP + H+ + Diphosphate  (cytosol)
   Genes: WP_091338571.1 or WP_091342739.1 or WP_091347634.1 or WP_091348174.1

60. Nucleoside triphosphate pyrophosphorylase (ctp), EC 3.6.1.8
   CTP + H2O → CMP + H+ + Diphosphate  (cytosol)
   Genes: WP_091338571.1 or WP_091342739.1 or WP_091347634.1

61. Ribonucleoside-triphosphate reductase (CTP) (flavodoxin)
   CTP + Flavodoxin (reduced) - obsolete → DCTP + H2O + Flavodoxin (oxidized) - obsolete  (cytosol)

62. Deoxyadenosine deaminase, EC 3.5.4.4
   Deoxyadenosine + H+ + H2O → Deoxyinosine + Ammonium  (cytosol)
   Genes: WP_091341425.1

63. Deoxycytidine deaminase, EC 3.5.4.5
   Deoxycytidine + H+ + H2O → Deoxyuridine + Ammonium  (cytosol)
   Genes: WP_091341250.1

64. Diguanylate cyclase
   2 GTP → 2 Diphosphate + Cyclic diguanosine monophosphate  (cytosol)
   Genes: WP_091335683.1 or WP_091336824.1 or WP_091337284.1 or WP_091339667.1 or WP_091340155.1 or WP_091341018.1 or WP_091341844.1 or WP_091342553.1 or WP_091347318.1 or WP_091348343.1 or WP_091348477.1 or WP_091350079.1

65. GTP diphosphohydrolase, EC 3.6.1.5
   GTP + 2 H2O → GMP + 2 H+ + 2 Phosphate  (cytosol)
   Genes: WP_091341540.1

66. GTP amine hydrolysis (spontaneous)
   GTP + H+ + H2O → Ammonium + XTP  (cytosol)
   Genes: none (spontaneous)

67. Nucleoside triphosphate pyrophosphorylase (xtp), EC 3.6.1.66
   H2O + XTP → H+ + Diphosphate + Xanthosine 5'-phosphate  (cytosol)
   Genes: WP_091339461.1

68. Guanylate cyclase, EC 4.6.1.2
   GTP → 3',5'-Cyclic GMP + Diphosphate  (cytosol)
   Genes: WP_091336379.1 or WP_091347262.1

69. 3',5'-cyclic-nucleotide phosphodiesterase, EC 3.1.4.35
   3',5'-Cyclic GMP + H2O → GMP + H+  (cytosol)
   Genes: WP_091339785.1 or WP_091349728.1

70. Linear diguanylate phosphodiesterase
   H2O + 5-Phosphoguanylyl(3->5)guanosine → 2 GMP + H+  (cytosol)

71. Nucleoside-diphosphate kinase (ATP:GDP), EC 2.7.4.6
   ATP + GDP ⇌ ADP + GTP  (cytosol)
   Genes: WP_091346933.1

72. Nucleoside-diphosphate kinase (ATP:UDP), EC 2.7.4.6
   ATP + UDP ⇌ ADP + UTP  (cytosol)
   Genes: WP_091346933.1

73. Nucleoside triphosphate pyrophosphorylase (utp), EC 3.6.1.8
   H2O + UTP → H+ + Diphosphate + UMP  (cytosol)
   Genes: WP_091338571.1

74. Nicotinate-nucleotide adenylyltransferase, EC 2.7.7.18
   ATP + H+ + Nicotinate D-ribonucleotide ⇌ Deamino-NAD+ + Diphosphate  (cytosol)
   Genes: WP_091350232.1

75. 5'-nucleotidase (XMP), EC 3.1.3.5
   H2O + Xanthosine 5'-phosphate → Phosphate + Xanthosine  (periplasm)
   Genes: WP_091336419.1

76. 5'-nucleotidase (IMP), EC 3.1.3.5
   H2O + IMP → Inosine + Phosphate  (periplasm)
   Genes: WP_091336419.1

77. 5'-nucleotidase (UMP), EC 3.1.3.5
   H2O + UMP → Phosphate + Uridine  (periplasm)
   Genes: WP_091336419.1

78. 5'-nucleotidase (dCMP), EC 3.1.3.89
   DCMP + H2O → Deoxycytidine + Phosphate  (periplasm)
   Genes: WP_091336419.1

79. 5'-nucleotidase (CMP), EC 3.1.3.91
   CMP + H2O → Cytidine + Phosphate  (periplasm)
   Genes: WP_091336419.1

80. 5'-nucleotidase (dTMP), EC 3.1.3.89
   DTMP + H2O → Phosphate + Thymidine  (periplasm)
   Genes: WP_091336419.1

81. 5'-nucleotidase (dAMP), EC 3.1.3.89
   DAMP + H2O → Deoxyadenosine + Phosphate  (periplasm)
   Genes: WP_091336419.1

82. 5'-nucleotidase (AMP), EC 3.1.3.5
   AMP + H2O → Adenosine + Phosphate  (periplasm)
   Genes: WP_091336419.1

83. 5'-nucleotidase (dGMP), EC 3.1.3.89
   DGMP + H2O → Deoxyguanosine + Phosphate  (periplasm)
   Genes: WP_091336419.1

84. 5'-nucleotidase (GMP), EC 3.1.3.5
   GMP + H2O → Guanosine + Phosphate  (periplasm)
   Genes: WP_091336419.1

85. Nucleoside-triphosphatase (GTP), EC 3.6.5.6
   GTP + H2O → GDP + H+ + Phosphate  (cytosol)
   Genes: WP_091350001.1 or WP_091350346.1

86. Nucleoside triphosphate pyrophosphorylase (gtp), EC 3.6.1.8
   GTP + H2O → GMP + H+ + Diphosphate  (cytosol)
   Genes: WP_091335417.1 or WP_091338571.1 or WP_091342739.1

87. Nucleoside triphosphate pyrophosphorylase (atp), EC 3.6.1.8
   ATP + H2O → AMP + H+ + Diphosphate  (cytosol)
   Genes: WP_091338571.1

88. Nucleoside triphosphate tripolyhydrolase
   GTP + H2O → Guanosine + Inorganic triphosphate  (cytosol)
   Genes: WP_091346755.1

89. Ribonucleoside-diphosphate reductase (ADP), EC 1.17.4.1
   ADP + Reduced thioredoxin → DADP + H2O + Oxidized thioredoxin  (cytosol)
   Genes: WP_073836974.1 or WP_091338008.1 or WP_091340441.1

90. Deoxyadenylate kinase, EC 2.7.4.3
   ATP + DAMP ⇌ ADP + DADP  (cytosol)
   Genes: WP_091335626.1 or WP_091336811.1 or WP_091345752.1

91. Nucleoside-diphosphate kinase (ATP:dADP), EC 2.7.4.6
   ATP + DADP ⇌ ADP + DATP  (cytosol)
   Genes: WP_091346933.1

92. Nucleoside triphosphate pyrophosphorylase (datp), EC 3.6.1.19
   DATP + H2O → DAMP + H+ + Diphosphate  (cytosol)
   Genes: WP_091338571.1

93. Ribonucleoside-diphosphate reductase (GDP), EC 1.17.4.1
   GDP + Reduced thioredoxin → DGDP + H2O + Oxidized thioredoxin  (cytosol)
   Genes: WP_073836974.1 or WP_091338008.1 or WP_091340441.1

94. Deoxyguanylate kinase (dGMP:ATP), EC 2.7.4.8
   ATP + DGMP ⇌ ADP + DGDP  (cytosol)
   Genes: WP_091341621.1

95. Nucleoside-diphosphate kinase (ATP:dGDP), EC 2.7.4.6
   ATP + DGDP ⇌ ADP + DGTP  (cytosol)
   Genes: WP_091346933.1

96. Nucleoside triphosphate pyrophosphorylase (dgtp), EC 3.6.1.19
   DGTP + H2O → DGMP + H+ + Diphosphate  (cytosol)
   Genes: WP_091335417.1 or WP_091338571.1 or WP_091342739.1

97. Nucleoside triphosphate tripolyhydrolase, EC 3.1.5.1
   DGTP + H2O → Deoxyguanosine + Inorganic triphosphate  (cytosol)
   Genes: WP_091346755.1

98. Ribonucleoside-diphosphate reductase (UDP), EC 1.17.4.1
   Reduced thioredoxin + UDP → DUDP + H2O + Oxidized thioredoxin  (cytosol)
   Genes: WP_073836974.1 or WP_091338008.1 or WP_091340441.1

Subsystem: Nucleotide Salvage Pathway